Isopentenyl diphosphate biosynthesis via DXP pathway in Kiloniella litopenaei

Class: Isoprenoid biosynthesis. Proteins placed by automatic annotation (unreviewed entries).

Sub-pathway: isopentenyl diphosphate from 1-deoxy-D-xylulose 5-phosphate
Step 1 of 6: 1-deoxy-D-xylulose-5-phosphate reductoisomerase (EC 1.1.1.267). Genes: dxr (WH95_07550, A0A0M2RCA5)
  2-C-methyl-D-erythritol 4-phosphate + NADP(+) = 1-deoxy-D-xylulose 5-phosphate + NADPH + H(+) [RHEA:13717]
Step 3 of 6: 4-(cytidine 5'-diphospho)-2-C-methyl-D-erythritol kinase (EC 2.7.1.148). Genes: ispE (WH95_04675, A0A0M2RBF6)
  4-CDP-2-C-methyl-D-erythritol + ATP = 4-CDP-2-C-methyl-D-erythritol 2-phosphate + ADP + H(+) [RHEA:18437]
Step 4 of 6: 2-C-methyl-D-erythritol 2,4-cyclodiphosphate synthase (EC 4.6.1.12); 2-C-methyl-D-erythritol 4-phosphate cytidylyltransferase (EC 2.7.7.60). Genes: ispDF (WH95_18005, A0A0M2R650)
  4-CDP-2-C-methyl-D-erythritol 2-phosphate = 2-C-methyl-D-erythritol 2,4-cyclic diphosphate + CMP [RHEA:23864]
  2-C-methyl-D-erythritol 4-phosphate + CTP + H(+) = 4-CDP-2-C-methyl-D-erythritol + diphosphate [RHEA:13429]
Step 5 of 6: (E)-4-hydroxy-3-methylbut-2-enyl-diphosphate synthase (flavodoxin) (EC 1.17.7.3). Genes: ispG (WH95_19395, A0A0M2R484)
  (2E)-4-hydroxy-3-methylbut-2-enyl diphosphate + oxidized [flavodoxin] + H2O + 2 H(+) = 2-C-methyl-D-erythritol 2,4-cyclic diphosphate + reduced [flavodoxin] [RHEA:43604]
Step 6 of 6: 4-hydroxy-3-methylbut-2-enyl diphosphate reductase (EC 1.17.7.4). Genes: ispH (WH95_04795, A0A0M2R7Y1)
  dimethylallyl diphosphate + 2 oxidized [2Fe-2S]-[ferredoxin] + H2O = (2E)-4-hydroxy-3-methylbut-2-enyl diphosphate + 2 reduced [2Fe-2S]-[ferredoxin] + 2 H(+) [RHEA:24825]
  isopentenyl diphosphate + 2 oxidized [2Fe-2S]-[ferredoxin] + H2O = (2E)-4-hydroxy-3-methylbut-2-enyl diphosphate + 2 reduced [2Fe-2S]-[ferredoxin] + 2 H(+) [RHEA:24488]
